Tyrosine metabolism - Dactylococcopsis salina
KEGG pathway dsl00350
Organism: Dactylococcopsis salina (Prokaryotes > Bacteria > Cyanobacteriota > Dactylococcopsis)
Projected from a reference pathway through KEGG orthologs, so not all of it need apply to this organism.
Only part of this genome's gene assignments is listed here.
Class: Metabolism > Amino acid metabolism

Reactions:
- 3,4-Dihydroxyphenylethyleneglycol <=> 3,4-Dihydroxymandelaldehyde. 3,4-Dihydroxyphenylethyleneglycol + NAD+ <=> 3,4-Dihydroxymandelaldehyde + NADH + H+ (R04880, EC 1.1.1.1). Catalysed by acetaldehyde dehydrogenase / alcohol dehydrogenase: Dacsa_1752.
